# Basal transcription factors - Geospiza fortis (medium ground-finch)
KEGG pathway gfr03022
Organism: Geospiza fortis (medium ground-finch) (Eukaryotes > Animals > Birds > Passeriformes)
Genes are placed on KEGG's reference pathway by orthology. The organism may not use every step.
Class: Genetic Information Processing > Transcription

[Genes]
- GTF2A1L (102031402): general transcription factor IIA subunit 1 like [K03122]
- GTF2A1 (102042222): general transcription factor IIA subunit 1 [K03122]
- GTF2A2 (102042690): general transcription factor IIA subunit 2 [K03123]
- GTF2B (102038902): general transcription factor IIB [K03124]
- TBPL1 (102037899): TATA-box binding protein like 1 [K03120]
- TBP (102038501): TATA-box binding protein [K03120]
- TBPL2 (102043279): TATA-box binding protein like 2 [K03120]
- TAF1 (102044559): TATA-box binding protein associated factor 1 [K03125; EC 2.3.1.48, 2.7.11.1]
- TAF2 (102035055): TATA-box binding protein associated factor 2 [K03128]
- TAF7L (102031877): TATA-box binding protein associated factor 7 like [K03132]
- TAF8 (102033519): TATA-box binding protein associated factor 8 [K14649]
- TAF3 (102034918): TATA-box binding protein associated factor 3 [K14650]
- TAF5 (102037136): TATA-box binding protein associated factor 5 [K03130]
- TAF5L (102037491): TATA-box binding protein associated factor 5 like [K03130]
- TAF4 (102034233): TATA-box binding protein associated factor 4 [K03129]
- TAF4B (102040085): TATA-box binding protein associated factor 4b [K03129]
- 106631996: transcription initiation factor TFIID subunit 4-like [K03129]
- TAF12 (102035140): TATA-box binding protein associated factor 12 [K03126]
- TAF9B (102041970): TATA-box binding protein associated factor 9b [K14535]
- TAF13 (102032938): TATA-box binding protein associated factor 13 [K03127]
- TAF15 (102031959): TATA-box binding protein associated factor 15 [K14651]
- 102032863: general transcription factor IIE subunit 1-like [K03136]
- GTF2E1 (102037482): general transcription factor IIE subunit 1 [K03136]
- GTF2E2 (102040006): general transcription factor IIE subunit 2 [K03137]
- GTF2F2 (102040660): general transcription factor IIF subunit 2 [K03139; EC 5.6.2.-]
- GTF2H1 (102041984): general transcription factor IIH subunit 1 [K03141]
- GTF2H2 (102039711): general transcription factor IIH subunit 2 [K03142]
- GTF2H3 (102041748): general transcription factor IIH subunit 3 [K03143]
- ERCC3 (102033817): ERCC excision repair 3, TFIIH core complex helicase subunit [K10843; EC 5.6.2.4]
- GTF2H5 (102044450): general transcription factor IIH subunit 5 [K10845]
- CDK7 (102043443): cyclin dependent kinase 7 [K02202; EC 2.7.11.22, 2.7.11.23]
- MNAT1 (102040993): MNAT1, CDK activating kinase assembly factor [K10842]
- CCNH (102034871): cyclin H [K06634]
- GTF2I (102035636): general transcription factor IIi [K03121]
